Quorum sensing - Nocardia tengchongensis
KEGG pathway ntc02024
Organism: Nocardia tengchongensis (Prokaryotes > Bacteria > Actinomycetota > Nocardia)
The steps and any description are KEGG's general ones. This genome's genes are matched to them by orthology.
Class: Cellular Processes > Cellular community - prokaryotes

Quorum sensing (QS) is a regulatory system that allows bacteria to share information about cell density and adjust gene expression accordingly. All QS bacteria produce and release chemical signal molecules called autoinducers (AIs) that increase in concentration as a function of cell density. The most commonly studied AIs belong to one of the following three categories: acylated homoserine lactones, also referred to as AI-1, used by Gram-negative bacteria; peptide signals, used by Gram-positive bacteria; and AI-2, used by both Gram-negative and Gram-positive bacteria. QS can be divided into at least 4 steps: production of AIs by the bacterial cell; release of AIs, either actively or passively, into the surrounding environment; recognition of AIs by specific receptors; and leading to changes in gene regulation once they exceed a threshold concentration. The processes controlled by QS include virulence, competence, conjugation, antibiotic production, motility, sporulation, and biofilm formation.

Genes:
- cqsA (KHQ06_35390): quorum-sensing autoinducer CAI-1 synthase [K10915; EC 2.3.-.-]
- KHQ06_18235: anthranilate synthase component I [K01657; EC 4.1.3.27]
- KHQ06_02900: 3-deoxy-7-phosphoheptulonate synthase [K01626; EC 2.5.1.54]
- KHQ06_17570: 3-deoxy-7-phosphoheptulonate synthase class II [K01626; EC 2.5.1.54]
- KHQ06_33820: response regulator [K07667]
- KHQ06_03230: glutamate decarboxylase [K01580; EC 4.1.1.15]
- KHQ06_03820: ABC transporter substrate-binding protein [K01999]
- KHQ06_18405: branched-chain amino acid ABC transporter substrate-binding protein [K01999]
- KHQ06_18410: branched-chain amino acid ABC transporter permease [K01997]
- KHQ06_18415: branched-chain amino acid ABC transporter permease [K01998]
- KHQ06_03810: ABC transporter ATP-binding protein [K01995]
- KHQ06_18420: ABC transporter ATP-binding protein [K01995]
- KHQ06_03805: ABC transporter ATP-binding protein [K01996]
- KHQ06_18425: ABC transporter ATP-binding protein [K01996]
- KHQ06_17290: N-acyl homoserine lactonase family protein [K13075; EC 3.1.1.81]
- KHQ06_12470: long-chain fatty acid--CoA ligase [K01897; EC 6.2.1.3]
- KHQ06_16015: long-chain fatty acid--CoA ligase [K01897; EC 6.2.1.3]
- KHQ06_07875: Crp/Fnr family transcriptional regulator [K10914]
- KHQ06_09655: GTP cyclohydrolase II [K01497; EC 3.5.4.25]
- ribA (KHQ06_19970): GTP cyclohydrolase II RibA [K01497; EC 3.5.4.25]
- KHQ06_06415: DMT family transporter [K09936]
- KHQ06_07925: ABC transporter substrate-binding protein [K15580]
- KHQ06_07930: ABC transporter permease [K15581]
- KHQ06_07935: ABC transporter permease [K15582]
- KHQ06_07940: ABC transporter ATP-binding protein [K10823, K15583]
- KHQ06_07260: ABC transporter substrate-binding protein [K02035]
- KHQ06_13310: ABC transporter substrate-binding protein [K02035]
- KHQ06_17285: ABC transporter substrate-binding protein [K02035]
- KHQ06_29065: peptide-binding protein [K02035]
- KHQ06_29775: ABC transporter substrate-binding protein [K02035]
- KHQ06_13315: ABC transporter permease [K02033]
- KHQ06_17280: ABC transporter permease [K02033]
- KHQ06_29780: ABC transporter permease [K02033]
- KHQ06_07275: ABC transporter permease [K02034]
- KHQ06_13320: ABC transporter permease [K02034]
- KHQ06_17275: ABC transporter permease [K02034]
- KHQ06_29785: ABC transporter permease [K02034]
- KHQ06_07280: ABC transporter ATP-binding protein [K02031, K02032]
- KHQ06_29790: ABC transporter ATP-binding protein [K02031]
- yidC (KHQ06_05935): membrane protein insertase YidC [K03217]
- yidC (KHQ06_18160): membrane protein insertase YidC [K03217]
- secE (KHQ06_09470): preprotein translocase subunit SecE [K03073]
- secG (KHQ06_28135): preprotein translocase subunit SecG [K03075]
- yajC (KHQ06_29080): preprotein translocase subunit YajC [K03210]
- ftsY (KHQ06_33600): signal recognition particle-docking protein FtsY [K03110]
- ffh (KHQ06_33575): signal recognition particle protein [K03106; EC 3.6.5.4]
- KHQ06_00835: alkaline phosphatase family protein [K01114; EC 3.1.4.3]
- KHQ06_11420: DUF756 domain-containing protein [K01114; EC 3.1.4.3]
- KHQ06_18520: phospholipase C [K01114; EC 3.1.4.3]
- KHQ06_22420: phospholipase C, phosphocholine-specific [K01114; EC 3.1.4.3]
- KHQ06_32695: alkaline phosphatase family protein [K01114; EC 3.1.4.3]

Compounds on the reference map, across all species:
Oxygen; Orthophosphate; Sulfate; Succinate semialdehyde; 4-Aminobutanoate; L-Noradrenaline; L-Adrenaline; L-Fucose; N-Butyryl-L-homoserine lactone; N-(3-Oxooctanoyl)homoserine lactone; N-Heptanoylhomoserine lactone; N-(3-Hydroxy-7-cis-tetradecenoyl)homoserine lactone; 2-Heptyl-3-hydroxy-quinolone; AI-2; 3',5'-Cyclic diGMP; CAI-1; N-Acyl-L-homoserine lactone; cis-11-Methyl-2-dodecenoic acid; 2-Heptyl-4(1H)-quinolone; N-(4-Coumaroyl)-L-homoserine lactone; (4S)-4-Hydroxy-5-phosphooxypentane-2,3-dione; N-(3-Hydroxybutanoyl)-L-homoserine lactone; N-Hexanoyl-L-homoserine lactone; N-(3-Oxohexanoyl)-L-homoserine lactone; N-Octanoyl-L-homoserine lactone; N-3-Hydroxyoctanoyl-L-homoserine lactone; N-3-Oxo-dodecanoyl-L-homoserine lactone; cis-2-Dodecenoic acid; AIP-1; CSP; CSP; Blp; SHP2; SHP3; cCF10; iCF10; cAD1; iAD1; ComX pheromone; PhrA pentapeptide; PhrC pentapeptide; PhrE pentapeptide; PhrF pentapeptide; PhrG pentapeptide; PhrH pentapeptide; PhrK pentapeptide; NprX peptide; PapR peptide; AIP-2; AIP-3; AIP-4; AgrD peptide; AgrD1 peptide; GBAP; R-THMF
